Predicted complex DENR-DOCK11-MCTS1
Organism: Homo sapiens
Complex Portal accession: CPX-24004

Components:
DENR (Density-regulated protein, UniProt O43583)
DOCK11 (Dedicator of cytokinesis protein 11, UniProt Q5JSL3)
MCTS1 (Malignant T-cell-amplified sequence 1, UniProt Q9ULC4)

hu.MAP: huMAP3_03796.1
Evidence: machine learning method evidence used in automatic assertion (ECO:0008004)